A KEGG organism pathway
Organism: Mycobacterium hainanense (Prokaryotes > Bacteria > Actinomycetota > Mycobacterium)
Genes are placed on KEGG's reference pathway by orthology. The organism may not use every step.
Only part of this genome's gene assignments is listed here.

Reactions
* sn-Glycero-3-phosphocholine => sn-Glycerol 3-phosphate + Choline. sn-Glycero-3-phosphocholine + H2O <=> Choline + sn-Glycerol 3-phosphate (R01030, EC 3.1.4.46). Catalysed by glycerophosphoryl diester phosphodiesterase: ACEL92_01125.
* sn-Glycerol 3-phosphate <=> Glycerone phosphate. sn-Glycerol 3-phosphate + NAD+ <=> Glycerone phosphate + NADH + H+ (R00842, EC 1.1.1.94). Catalysed by glycerol-3-phosphate dehydrogenase (NAD(P)+): ACEL92_18765.
* sn-Glycerol 3-phosphate <=> Glycerone phosphate. sn-Glycerol 3-phosphate + NADP+ <=> Glycerone phosphate + NADPH + H+ (R00844, EC 1.1.1.94). Catalysed by glycerol-3-phosphate dehydrogenase (NAD(P)+): ACEL92_18765.
* sn-Glycero-3-phosphoethanolamine => Ethanolamine + sn-Glycerol 3-phosphate. sn-Glycero-3-phosphoethanolamine + H2O <=> Ethanolamine + sn-Glycerol 3-phosphate (R01470, EC 3.1.4.46). Catalysed by glycerophosphoryl diester phosphodiesterase: ACEL92_01125.
* CDP-diacylglycerol => Phosphatidylglycerophosphate. CDP-diacylglycerol + sn-Glycerol 3-phosphate <=> CMP + Phosphatidylglycerophosphate (R01801, EC 2.7.8.5). Catalysed by CDP-diacylglycerol---glycerol-3-phosphate 3-phosphatidyltransferase: pgsA (ACEL92_17775).
* CDP-diacylglycerol + Phosphatidylglycerol => Cardiolipin. Phosphatidylglycerol + CDP-diacylglycerol <=> Cardiolipin + CMP (R02030, EC 2.7.8.41). Catalysed by cardiolipin synthase (CMP-forming): ACEL92_13750.

Name of this pathway: Glycerophospholipid metabolism - Mycobacterium hainanense
KEGG pathway mhaf00564
Class: Metabolism > Lipid metabolism
